7,8-dihydroneopterin triphosphate biosynthesis in Clostridium magnum DSM 2767

Class: Cofactor biosynthesis. Proteins placed by automatic annotation (unreviewed entries).

Sub-pathway: 7,8-dihydroneopterin triphosphate from GTP
Step 1 of 1: GTP cyclohydrolase I (EC 3.5.4.16). Genes: folE_2 (CLMAG_47950, A0A162REP1), folE_1 (CLMAG_20000, A0A162T3E3)
  GTP + H2O = 7,8-dihydroneopterin 3'-triphosphate + formate + H(+) [RHEA:17473]
